A KEGG organism pathway
Organism: Anneissia japonica (feather star) (Eukaryotes > Animals > other Deuterostomes > Echinoderms)
Genes are placed on KEGG's reference pathway by orthology. The organism may not use every step.

Reaction sequence 1:
(1) Tetrahydrofolate <=> 5,10-Methylenetetrahydrofolate. 5,10-Methylenetetrahydrofolate + Glycine + H2O <=> Tetrahydrofolate + L-Serine (R00945, EC 2.1.2.1). Catalysed by glycine hydroxymethyltransferase: 117104048, 117122803.
(2) 5,10-Methylenetetrahydrofolate <=> 5,10-Methenyltetrahydrofolate. 5,10-Methylenetetrahydrofolate + NADP+ <=> 5,10-Methenyltetrahydrofolate + NADPH (R01220, EC 1.5.1.5). Catalysed by methylenetetrahydrofolate dehydrogenase (NADP+) / methenyltetrahydrofolate cyclohydrolase / formyltetrahydrofolate synthetase: 117112773. Alternatively: 5,10-Methylenetetrahydrofolate + NAD+ <=> 5,10-Methenyltetrahydrofolate + NADH (R01218, EC 1.5.1.15). Catalysed by methylenetetrahydrofolate dehydrogenase(NAD+) / 5,10-methenyltetrahydrofolate cyclohydrolase: 117112343.
(3) 5,10-Methenyltetrahydrofolate <=> 10-Formyltetrahydrofolate. 5,10-Methenyltetrahydrofolate + H2O <=> 10-Formyltetrahydrofolate + H+ (R01655, EC 3.5.4.9). Catalysed by methylenetetrahydrofolate dehydrogenase (NADP+) / methenyltetrahydrofolate cyclohydrolase / formyltetrahydrofolate synthetase: 117112773; methylenetetrahydrofolate dehydrogenase(NAD+) / 5,10-methenyltetrahydrofolate cyclohydrolase: 117112343.
(4) 10-Formyltetrahydrofolate <=> Tetrahydrofolate. Tetrahydrofolate + Formate + ATP <=> ADP + Orthophosphate + 10-Formyltetrahydrofolate (R00943, EC 6.3.4.3). Catalysed by methylenetetrahydrofolate dehydrogenase (NADP+) / methenyltetrahydrofolate cyclohydrolase / formyltetrahydrofolate synthetase: 117112773.

Further reactions:
- Tetrahydrofolate <=> 5,10-Methylenetetrahydrofolate. [Protein]-S8-aminomethyldihydrolipoyllysine + Tetrahydrofolate <=> Dihydrolipoylprotein + 5,10-Methylenetetrahydrofolate + Ammonia (R04125, EC 2.1.2.10). Catalysed by glycine cleavage system T protein (aminomethyltransferase): 117122103.
- 5,10-Methylenetetrahydrofolate => 5-Methyltetrahydrofolate. 5-Methyltetrahydrofolate + NADP+ <=> 5,10-Methylenetetrahydrofolate + NADPH + H+ (R01224, EC 1.5.1.53). Catalysed by methylenetetrahydrofolate reductase (NADPH): 117106607.
- 5,10-Methylenetetrahydrofolate <=> Dihydrofolate. dUMP + 5,10-Methylenetetrahydrofolate <=> Dihydrofolate + dTMP (R02101, EC 2.1.1.45). Catalysed by thymidylate synthase: 117122397.
- Dihydrofolate <=> Tetrahydrofolate. Tetrahydrofolate + NAD+ <=> Dihydrofolate + NADH + H+ (R00936, EC 1.5.1.3). Catalysed by dihydrofolate reductase: 117105270.
- Dihydrofolate <=> Tetrahydrofolate. Tetrahydrofolate + NADP+ <=> Dihydrofolate + NADPH + H+ (R00939, EC 1.5.1.3). Catalysed by dihydrofolate reductase: 117105270.
- 5,10-Methenyltetrahydrofolate => Folinic acid. Folinic acid <=> 5,10-Methenyltetrahydrofolate + H2O (R02300, EC 2.1.2.10). Catalysed by glycine cleavage system T protein (aminomethyltransferase): 117122103.
- Folinic acid => 5,10-Methenyltetrahydrofolate. ATP + Folinic acid + H+ <=> ADP + Orthophosphate + 5,10-Methenyltetrahydrofolate (R02301, EC 6.3.3.2). Catalysed by 5-formyltetrahydrofolate cyclo-ligase: 117120285.
- 5,10-Methenyltetrahydrofolate <=> 5-Formiminotetrahydrofolate. 5-Formiminotetrahydrofolate + H+ <=> 5,10-Methenyltetrahydrofolate + Ammonia (R02302, EC 4.3.1.4). Catalysed by glutamate formiminotransferase / formiminotetrahydrofolate cyclodeaminase: 117101958.
- 5-Formiminotetrahydrofolate <=> Tetrahydrofolate. 5-Formiminotetrahydrofolate + L-Glutamate <=> Tetrahydrofolate + N-Formimino-L-glutamate (R02287, EC 2.1.2.5). Catalysed by glutamate formiminotransferase / formiminotetrahydrofolate cyclodeaminase: 117101958.
- 5,10-Methenyltetrahydrofolate => Tetrahydrofolate. 5'-Phosphoribosylglycinamide + 5,10-Methenyltetrahydrofolate + H2O <=> 5'-Phosphoribosyl-N-formylglycinamide + Tetrahydrofolate (R04326, EC 2.1.2.2). Catalysed by phosphoribosylamine--glycine ligase / phosphoribosylglycinamide formyltransferase / phosphoribosylformylglycinamidine cyclo-ligase: 117122555.
- Folinic acid => Tetrahydrofolate. Folinic acid + L-Glutamate <=> Tetrahydrofolate + N-Formyl-L-glutamate (R03189, EC 2.1.2.5). Catalysed by glutamate formiminotransferase / formiminotetrahydrofolate cyclodeaminase: 117101958.
- 10-Formyltetrahydrofolate => Tetrahydrofolate. 10-Formyltetrahydrofolate + NADP+ + H2O <=> Tetrahydrofolate + CO2 + NADPH + H+ (R00941, EC 1.5.1.6). Catalysed by formyltetrahydrofolate dehydrogenase: 117116613.
- 10-Formyltetrahydrofolate => Tetrahydrofolate. L-Methionyl-tRNA + 10-Formyltetrahydrofolate <=> Tetrahydrofolate + N-Formylmethionyl-tRNA (R03940, EC 2.1.2.9). Catalysed by methionyl-tRNA formyltransferase: 117109807.
- 10-Formyltetrahydrofolate <=> Tetrahydrofolate. 10-Formyltetrahydrofolate + 5'-Phosphoribosylglycinamide <=> Tetrahydrofolate + 5'-Phosphoribosyl-N-formylglycinamide (R04325, EC 2.1.2.2). Catalysed by phosphoribosylamine--glycine ligase / phosphoribosylglycinamide formyltransferase / phosphoribosylformylglycinamidine cyclo-ligase: 117122555.
- 10-Formyltetrahydrofolate <=> Tetrahydrofolate. 10-Formyltetrahydrofolate + 1-(5'-Phosphoribosyl)-5-amino-4-imidazolecarboxamide <=> Tetrahydrofolate + 1-(5'-Phosphoribosyl)-5-formamido-4-imidazolecarboxamide (R04560, EC 2.1.2.3). Catalysed by phosphoribosylaminoimidazolecarboxamide formyltransferase / IMP cyclohydrolase: 117107993.
- Folate => Tetrahydrofolate. Tetrahydrofolate + 2 NAD+ <=> Folate + 2 NADH + 2 H+ (R00937, EC 1.5.1.3). Catalysed by dihydrofolate reductase: 117105270.
- Folate => Tetrahydrofolate. Tetrahydrofolate + 2 NADP+ <=> Folate + 2 NADPH + 2 H+ (R00940, EC 1.5.1.3). Catalysed by dihydrofolate reductase: 117105270.
- Folate <=> Dihydrofolate. Dihydrofolate + NAD+ <=> Folate + NADH + H+ (R02235, EC 1.5.1.3). Catalysed by dihydrofolate reductase: 117105270.
- Folate <=> Dihydrofolate. Dihydrofolate + NADP+ <=> Folate + NADPH + H+ (R02236, EC 1.5.1.3). Catalysed by dihydrofolate reductase: 117105270.

Name of this pathway: One carbon pool by folate - Anneissia japonica (feather star)
KEGG pathway ajc00670
Class: Metabolism > Metabolism of cofactors and vitamins

Modules complete in this genome:
- Methionine degradation (M00035)
- C1-unit interconversion, eukaryotes (M00141)
- Cysteine biosynthesis, homocysteine + serine => cysteine (M00338)
- Betaine biosynthesis, choline => betaine (M00555)
- Glycine cleavage system (M00621)
- Betaine metabolism, animals, betaine => glycine (M00974)
